One subsystem of EMBL GEMs Flexibacter flexilis DSM 6793, a genome-scale metabolic model of Flexibacter flexilis DSM 6793: 3 reactions and 2 genes.
The model file names no subsystems; reactions are grouped by the subsystem or pathway that their identifiers have in BiGG, VMH, KEGG or MetaCyc, so a group may be only a fragment of its pathway.

1. 2C-methyl-D-erythritol 2,4 cyclodiphosphate dehydratase
   2-C-methyl-D-erythritol 2,4-cyclodiphosphate + NADPH → 1-hydroxy-2-methyl-2-(E)-butenyl 4-diphosphate + H2O + NADP+  (cytosol)
   Genes: WP_091509053.1

2. 1-hydroxy-2-methyl-2-(E)-butenyl 4-diphosphate reductase (dmpp), EC 1.17.1.2
   H+ + 1-hydroxy-2-methyl-2-(E)-butenyl 4-diphosphate + NADPH → Dimethylallyl diphosphate + H2O + NADP+  (cytosol)
   Genes: WP_091514157.1

3. 1-hydroxy-2-methyl-2-(E)-butenyl 4-diphosphate reductase (ipdp), EC 1.17.1.2
   H+ + 1-hydroxy-2-methyl-2-(E)-butenyl 4-diphosphate + NADPH → H2O + Isopentenyl diphosphate + NADP+  (cytosol)
   Genes: WP_091514157.1

Genes: WP_091514157.1, WP_091509053.1

Subsystem: Terpenoid backbone biosynthesis